Organism: Vireo altiloquus. Proteins placed by automatic annotation (unreviewed entries).

Sub-pathway: N-acetyl-alpha-D-glucosamine 1-phosphate from alpha-D-glucosamine 6-phosphate (route I)
Step 1 of 2: glucosamine-phosphate N-acetyltransferase (EC 2.3.1.4). Genes: Gnpnat1 (VIRALT_R07001, A0A7K5L185)
  D-glucosamine 6-phosphate + acetyl-CoA = N-acetyl-D-glucosamine 6-phosphate + CoA + H(+) [RHEA:10292]
Step 2 of 2: phosphoacetylglucosamine mutase (EC 5.4.2.3). Genes: Pgm3 (VIRALT_R00234, A0A7K5LT36)
  N-acetyl-alpha-D-glucosamine 1-phosphate = N-acetyl-D-glucosamine 6-phosphate [RHEA:23804]

Sub-pathway: alpha-D-glucosamine 6-phosphate from D-fructose 6-phosphate
Step 1 of 1: glutamine--fructose-6-phosphate transaminase (isomerizing) (EC 2.6.1.16). Genes: Gfpt2 (VIRALT_R07866, A0A7K5LBA9)
  D-fructose 6-phosphate + L-glutamine = D-glucosamine 6-phosphate + L-glutamate [RHEA:13237]

Pathway: UDP-N-acetyl-alpha-D-glucosamine biosynthesis (nucleotide-sugar biosynthesis) in Vireo altiloquus.
